L-methionine biosynthesis via de novo pathway in Sporanaerobacter acetigenes DSM 13106

Class: Amino-acid biosynthesis. Proteins placed by automatic annotation (unreviewed entries).

Sub-pathway: L-homoserine from L-aspartate
Step 1 of 3: aspartate kinase (EC 2.7.2.4). Genes: SAMN02745180_01705 (A0A1M5XK48)
  L-aspartate + ATP = 4-phospho-L-aspartate + ADP [RHEA:23776]
Step 2 of 3: aspartate-semialdehyde dehydrogenase (EC 1.2.1.11). Genes: asd (SAMN02745180_01403, A0A1M5WTE9)
  L-aspartate 4-semialdehyde + phosphate + NADP(+) = 4-phospho-L-aspartate + NADPH + H(+) [RHEA:24284]
